Trim35
Organism: Mus musculus (translated from human by orthology)
Evidence: text mining, prediction, high-throughput screens or automatic expansion of pathway diagrams; not curated as such by hand
Identifier: A0A0R4J031

Text-mined or predicted regulation:
- Cebpb (CCAAT/enhancer-binding protein beta) induces transcription of Trim35 [ExTRI; PMID 20529561]
- Transcription factors without a cited paper, each regulates transcription of Trim35: Cebpa, E2f4, Fos, Hnf4a, Stat1, Vdr, Znf263 [PAZAR, DoRothEA confidence D]; Ets1 [HOCOMOCO, JASPAR, PAZAR, DoRothEA confidence C]